# Glycolysis / Gluconeogenesis - Myxococcus fulvus
KEGG pathway mfb00010
Organism: Myxococcus fulvus (Prokaryotes > Bacteria > Myxococcota > Myxococcus)
The steps and any description are KEGG's general ones. This genome's genes are matched to them by orthology.
Class: Metabolism > Carbohydrate metabolism

Glycolysis is the process of converting glucose into pyruvate and generating small amounts of ATP (energy) and NADH (reducing power). It is a central pathway that produces important precursor metabolites: six-carbon compounds of glucose-6P and fructose-6P and three-carbon compounds of glycerone-P, glyceraldehyde-3P, glycerate-3P, phosphoenolpyruvate, and pyruvate. Acetyl-CoA, another important precursor metabolite, is produced by oxidative decarboxylation of pyruvate. When the enzyme genes of this pathway are examined in completely sequenced genomes, the reaction steps of three-carbon compounds from glycerone-P to pyruvate form a conserved core module, which is found in almost all organisms and which sometimes contains operon structures in bacterial genomes. Gluconeogenesis is a synthesis pathway of glucose from noncarbohydrate precursors. It is essentially a reversal of glycolysis with minor variations of alternative paths.

Glycolysis (Embden-Meyerhof pathway), glucose => pyruvate (module M00001, complete in this genome):
(1) alpha-D-Glucose => alpha-D-Glucose 6-phosphate. ATP + alpha-D-Glucose <=> ADP + alpha-D-Glucose 6-phosphate (R01786, EC 2.7.1.2). Catalysed by glucokinase: MFUL124B02_37710, MFUL124B02_06115.
(2) alpha-D-Glucose 6-phosphate <=> D-Fructose 6-phosphate (R13199, EC 5.3.1.9). Catalysed by glucose-6-phosphate isomerase: pgi (MFUL124B02_39815).
(3) D-Fructose 6-phosphate => D-Fructose 1,6-bisphosphate. ATP + D-Fructose 6-phosphate <=> ADP + D-Fructose 1,6-bisphosphate (R00756, EC 2.7.1.11). Catalysed by 6-phosphofructokinase 2: MFUL124B02_15125; ATP-dependent phosphofructokinase / diphosphate-dependent phosphofructokinase: MFUL124B02_20980, MFUL124B02_36950.
(4) D-Fructose 1,6-bisphosphate <=> Glycerone phosphate + D-Glyceraldehyde 3-phosphate (R01068, EC 4.1.2.13). Catalysed by fructose-bisphosphate aldolase, class II: MFUL124B02_00180.
(5) Glycerone phosphate <=> D-Glyceraldehyde 3-phosphate. D-Glyceraldehyde 3-phosphate <=> Glycerone phosphate (R01015, EC 5.3.1.1). Catalysed by triosephosphate isomerase (TIM): tpiA (MFUL124B02_17620).
(6) D-Glyceraldehyde 3-phosphate <=> 3-Phospho-D-glyceroyl phosphate. D-Glyceraldehyde 3-phosphate + Orthophosphate + NAD+ <=> 3-Phospho-D-glyceroyl phosphate + NADH + H+ (R01061, EC 1.2.1.12). Catalysed by glyceraldehyde 3-phosphate dehydrogenase (phosphorylating): gapA (MFUL124B02_10505), gapA (MFUL124B02_17605).
(7) 3-Phospho-D-glyceroyl phosphate <=> 3-Phospho-D-glycerate. ATP + 3-Phospho-D-glycerate <=> ADP + 3-Phospho-D-glyceroyl phosphate (R01512, EC 2.7.2.3). Catalysed by phosphoglycerate kinase: pgk (MFUL124B02_17615).
(8) 3-Phospho-D-glycerate <=> 2-Phospho-D-glycerate. 2-Phospho-D-glycerate <=> 3-Phospho-D-glycerate (R01518, EC 5.4.2.11, 5.4.2.12). Catalysed by 2,3-bisphosphoglycerate-dependent phosphoglycerate mutase: MFUL124B02_32305; 2,3-bisphosphoglycerate-independent phosphoglycerate mutase: MFUL124B02_07020; 2,3-bisphosphoglycerate-dependent phosphoglycerate mutase: MFUL124B02_16210.
(9) 2-Phospho-D-glycerate <=> Phosphoenolpyruvate. 2-Phospho-D-glycerate <=> Phosphoenolpyruvate + H2O (R00658, EC 4.2.1.11). Catalysed by enolase 1/2/3: eno (MFUL124B02_27420).
(10) Phosphoenolpyruvate => Pyruvate. ATP + Pyruvate <=> ADP + Phosphoenolpyruvate (R00200, EC 2.7.1.40). Catalysed by pyruvate kinase: MFUL124B02_23840, MFUL124B02_36515.

Pyruvate oxidation, pyruvate => acetyl-CoA (module M00307, complete in this genome):
(1) Pyruvate + Thiamin diphosphate => 2-(alpha-Hydroxyethyl)thiamine diphosphate. Pyruvate + Thiamin diphosphate <=> 2-(alpha-Hydroxyethyl)thiamine diphosphate + CO2 (R00014, EC 1.2.4.1). Catalysed by pyruvate dehydrogenase E1 component subunit alpha: MFUL124B02_16750; pyruvate dehydrogenase E1 component subunit beta: MFUL124B02_16755.
(2) 2-(alpha-Hydroxyethyl)thiamine diphosphate + Enzyme N6-(lipoyl)lysine <=> [Dihydrolipoyllysine-residue acetyltransferase] S-acetyldihydrolipoyllysine + Thiamin diphosphate (R03270, EC 1.2.4.1). Catalysed by pyruvate dehydrogenase E1 component subunit alpha: MFUL124B02_16750; pyruvate dehydrogenase E1 component subunit beta: MFUL124B02_16755.
(3) [Dihydrolipoyllysine-residue acetyltransferase] S-acetyldihydrolipoyllysine <=> Acetyl-CoA + Enzyme N6-(dihydrolipoyl)lysine. Acetyl-CoA + Enzyme N6-(dihydrolipoyl)lysine <=> CoA + [Dihydrolipoyllysine-residue acetyltransferase] S-acetyldihydrolipoyllysine (R02569, EC 2.3.1.12). Catalysed by pyruvate dehydrogenase E2 component (dihydrolipoyllysine-residue acetyltransferase): MFUL124B02_25985, MFUL124B02_16760.
* Alternative to steps 1-3: Pyruvate => Acetyl-CoA. Pyruvate + CoA + NAD+ <=> Acetyl-CoA + CO2 + NADH + H+ (R00209, EC 1.2.1.104). Catalysed by pyruvate dehydrogenase E1 component subunit alpha: MFUL124B02_16750; pyruvate dehydrogenase E1 component subunit beta: MFUL124B02_16755; dihydrolipoyl dehydrogenase: MFUL124B02_25995; pyruvate dehydrogenase E2 component (dihydrolipoyllysine-residue acetyltransferase): MFUL124B02_25985, MFUL124B02_16760.
(4) Enzyme N6-(dihydrolipoyl)lysine <=> Enzyme N6-(lipoyl)lysine. Enzyme N6-(dihydrolipoyl)lysine + NAD+ <=> Enzyme N6-(lipoyl)lysine + NADH + H+ (R07618, EC 1.8.1.4). Catalysed by dihydrolipoyl dehydrogenase: MFUL124B02_25995.

Gluconeogenesis, oxaloacetate => fructose-6P (module M00003, partly present):
(1) Oxaloacetate => Phosphoenolpyruvate. GTP + Oxaloacetate <=> GDP + Phosphoenolpyruvate + CO2 (R00431, EC 4.1.1.32). Catalysed by phosphoenolpyruvate carboxykinase (GTP): MFUL124B02_07185. Alternatively: ITP + Oxaloacetate <=> IDP + Phosphoenolpyruvate + CO2 (R00726, EC 4.1.1.32). Catalysed by phosphoenolpyruvate carboxykinase (GTP): MFUL124B02_07185.
(2) Phosphoenolpyruvate <=> 2-Phospho-D-glycerate. Reaction R00658 (eno), as in step 9 of module M00001.
(3) 2-Phospho-D-glycerate <=> 3-Phospho-D-glycerate. Reaction R01518 (MFUL124B02_32305, MFUL124B02_07020, MFUL124B02_16210), as in step 8 of module M00001.
(4) 3-Phospho-D-glycerate <=> 3-Phospho-D-glyceroyl phosphate. Reaction R01512 (pgk), as in step 7 of module M00001.
(5) 3-Phospho-D-glyceroyl phosphate <=> D-Glyceraldehyde 3-phosphate. Reaction R01061 (gapA), as in step 6 of module M00001.
(6) D-Glyceraldehyde 3-phosphate <=> Glycerone phosphate. Reaction R01015 (tpiA), as in step 5 of module M00001.
(7) Glycerone phosphate + D-Glyceraldehyde 3-phosphate <=> D-Fructose 1,6-bisphosphate. Reaction R01068 (MFUL124B02_00180), as in step 4 of module M00001.
(8) D-Fructose 1,6-bisphosphate => D-Fructose 6-phosphate. Reaction R00762. No gene is listed for this step.

Further reactions:
* beta-D-Glucose => beta-D-Glucose 6-phosphate. ATP + beta-D-Glucose <=> ADP + beta-D-Glucose 6-phosphate (R01600, EC 2.7.1.2). Catalysed by glucokinase: MFUL124B02_37710, MFUL124B02_06115.
* alpha-D-Glucose 6-phosphate <=> beta-D-Glucose 6-phosphate (R02739, EC 5.3.1.9). Catalysed by glucose-6-phosphate isomerase: pgi.
* alpha-D-Glucose 6-phosphate <=> beta-D-Fructose 6-phosphate (R02740, EC 5.3.1.9). Catalysed by glucose-6-phosphate isomerase: pgi.
* D-Fructose 6-phosphate <=> D-Fructose 1,6-bisphosphate. Diphosphate + D-Fructose 6-phosphate <=> Orthophosphate + D-Fructose 1,6-bisphosphate (R00764, EC 2.7.1.90). Catalysed by ATP-dependent phosphofructokinase / diphosphate-dependent phosphofructokinase: MFUL124B02_20980, MFUL124B02_36950.
* D-Glyceraldehyde 3-phosphate => 3-Phospho-D-glycerate. D-Glyceraldehyde 3-phosphate + NADP+ + H2O <=> 3-Phospho-D-glycerate + NADPH + H+ (R01058, EC 1.2.1.9). Catalysed by glyceraldehyde-3-phosphate dehydrogenase (NADP+): MFUL124B02_13855.
* Pyruvate <=> Phosphoenolpyruvate. ATP + Pyruvate + H2O <=> AMP + Phosphoenolpyruvate + Orthophosphate (R00199, EC 2.7.9.2). Catalysed by pyruvate, water dikinase: MFUL124B02_37205.
* Acetate => Acetyl-CoA. ATP + Acetate + CoA <=> AMP + Diphosphate + Acetyl-CoA (R00235, EC 6.2.1.1). Catalysed by acetyl-CoA synthetase: MFUL124B02_34055, MFUL124B02_05550, MFUL124B02_16200.
* Acetaldehyde <=> Acetate. Acetaldehyde + NAD+ + H2O <=> Acetate + NADH + H+ (R00710, EC 1.2.1.3). Catalysed by aldehyde dehydrogenase (NAD+): MFUL124B02_27380, MFUL124B02_32810, MFUL124B02_02335, MFUL124B02_03570, MFUL124B02_03575.
* Acetaldehyde <=> Acetate. Acetaldehyde + NADP+ + H2O <=> Acetate + NADPH + H+ (R00711, EC 1.2.1.-). Catalysed by aldehyde dehydrogenase: MFUL124B02_30205.
* Ethanol <=> Acetaldehyde. Ethanol + NADP+ <=> Acetaldehyde + NADPH + H+ (R00746, EC 1.1.1.2). Catalysed by alcohol dehydrogenase (NADP+): MFUL124B02_42320.
* Ethanol <=> Acetaldehyde. Ethanol + NAD+ <=> Acetaldehyde + NADH + H+ (R00754, EC 1.1.1.1). Catalysed by S-(hydroxymethyl)glutathione dehydrogenase / alcohol dehydrogenase: MFUL124B02_20130, MFUL124B02_02340; alcohol dehydrogenase, propanol-preferring: MFUL124B02_21365, MFUL124B02_02730.
* D-Glucose 1-phosphate => alpha-D-Glucose. D-Glucose 1-phosphate + H2O <=> alpha-D-Glucose + Orthophosphate (R00947, EC 3.1.3.10). Catalysed by glucose-1-phosphatase: MFUL124B02_04990.
* D-Glucose 1-phosphate <=> alpha-D-Glucose 6-phosphate (R00959, EC 5.4.2.2). Catalysed by phosphoglucomutase: MFUL124B02_29300; phosphomannomutase / phosphoglucomutase: MFUL124B02_37720.

Compounds on the reference map, across all species:
Pyruvate; Acetyl-CoA; D-Glucose; Acetate; Oxaloacetate; Thiamin diphosphate; Phosphoenolpyruvate; Acetaldehyde; D-Fructose 6-phosphate; D-Glucose 1-phosphate; Glycerone phosphate; D-Glyceraldehyde 3-phosphate; (S)-Lactate; 3-Phospho-D-glycerate; beta-D-Glucose; 3-Phospho-D-glyceroyl phosphate; alpha-D-Glucose; D-Fructose 1,6-bisphosphate; Ethanol; 2-Phospho-D-glycerate; alpha-D-Glucose 6-phosphate; 2,3-Bisphospho-D-glycerate; beta-D-Glucose 6-phosphate; Salicin; 2-(alpha-Hydroxyethyl)thiamine diphosphate; Arbutin; Arbutin 6-phosphate; Salicin 6-phosphate; Enzyme N6-(lipoyl)lysine; Enzyme N6-(dihydrolipoyl)lysine; [Dihydrolipoyllysine-residue acetyltransferase] S-acetyldihydrolipoyllysine

Modules complete in this genome:
* Glycolysis, core module involving three-carbon compounds (M00002)
* Glycolysis (Embden-Meyerhof pathway), glucose => pyruvate (M00001)
* Pyruvate oxidation, pyruvate => acetyl-CoA (M00307)

Related pathways:
* Citrate cycle (TCA cycle); Pentose phosphate pathway; Starch and sucrose metabolism; Pyruvate metabolism; Propanoate metabolism; Carbon fixation by Calvin cycle
